Organism: Homo sapiens
Modification: phosphorylation
Evidence: text mining, prediction, high-throughput screens or automatic expansion of pathway diagrams; not curated as such by hand; the effect may be indirect

Proteins and sites reported downstream:
CHEK1: Ser345 [PhosphoNetworks]
PRKACA: Thr49 [PhosphoNetworks]; Thr198 [PhosphoNetworks]; Tyr331 [PhosphoNetworks]
RPS6KA2: Tyr217 [PhosphoNetworks]; Tyr573 [PhosphoNetworks]
RUVBL1: Thr153 [PhosphoNetworks]
ZYX: Tyr172 [PhosphoNetworks]; Ser290 [PhosphoNetworks]

Upstream protein: TESK2
Protein name: Dual specificity testis-specific protein kinase 2